External stimuli response > light > red/far red light > substrate adaptor module of CUL4-DDB1 ubiquitin ligase complex > component COP1
Acer truncatum, MapMan bin assignment (PLAZA 5.0)

Identifier: 26.1.1.3.1
Parent bin: External stimuli response > light > red/far red light > substrate adaptor module of CUL4-DDB1 ubiquitin ligase complex

Genes assigned to this bin (2):
- Atru.chr10.2312
- Atru.chr6.3264
